AGORA2 Enterorhabdus caecimuris B7: Fatty acid synthesis
Organism: Enterorhabdus caecimuris B7
87 reactions and 7 genes.

1. 3-oxoacyl-[acyl-carrier-protein] synthase (n-C10:0), EC 2.3.1.41
   H+ + Malonyl-[acyl-carrier protein] + Octanoyl-ACP (n-C8:0ACP) => 3-Oxodecanoyl-[acyl-carrier protein] + acyl carrier protein + CO2  (cytosol)
   Genes: fabF and C811_RS15175
   MetaNetX MNXR81380

2. 3-oxoacyl-[acyl-carrier-protein] reductase (n-C10:0), EC 1.1.1.100
   3-Oxodecanoyl-[acyl-carrier protein] + H+ + NADPH <=> (R)-3-Hydroxydecanoyl-[acyl-carrier protein] + NADP+  (cytosol)
   Genes: C811_RS04425 or hdhA or fabG or C811_RS08370
   MetaNetX MNXR68183

3. 10-methyl-undecanoyl-ACPmalonyl-[acyl-carrier-protein] C-acyltransferase (decarboxylating), EC 2.3.1.41
   10-methyl-undecanoyl-ACP + H+ + Malonyl-[acyl-carrier protein] => 12-methyl-3-oxo-tridecanoyl-ACP + acyl carrier protein + CO2  (cytosol)
   Genes: fabF and C811_RS15175
   MetaNetX MNXR47572

4. 12-methyl-3-oxo-tridecanoyl-ACPNADP+ oxidoreductase, EC 1.1.1.100
   12-methyl-3-oxo-tridecanoyl-ACP + H+ + NADPH <=> 12-methyl-3-hydroxy-tridecanoyl-ACP + NADP+  (cytosol)
   Genes: C811_RS04425 or fabG or hdhA or C811_RS08370
   MetaNetX MNXR27700

5. 3-oxoacyl-[acyl-carrier-protein] synthase (n-C12:0), EC 2.3.1.41
   Decanoyl-ACP (n-C10:0ACP) + H+ + Malonyl-[acyl-carrier protein] => 3-Oxododecanoyl-[acyl-carrier protein] + acyl carrier protein + CO2  (cytosol)
   Genes: fabF and C811_RS15175
   MetaNetX MNXR81381

6. 3-oxoacyl-[acyl-carrier-protein] reductase (n-C12:0), EC 1.1.1.100
   3-Oxododecanoyl-[acyl-carrier protein] + H+ + NADPH <=> (R)-3-Hydroxydodecanoyl-[acyl-carrier protein] + NADP+  (cytosol)
   Genes: C811_RS08370 or fabG or hdhA or C811_RS04425
   MetaNetX MNXR68184

7. 12-methyl-tridecanoyl-ACPmalonyl-[acyl-carrier-protein] C-acyltransferase (decarboxylating), EC 2.3.1.41
   12-methyl-tridecanoyl-ACP + H+ + Malonyl-[acyl-carrier protein] => 14-methyl-3-oxo-pentadecanoyl-ACP + acyl carrier protein + CO2  (cytosol)
   Genes: fabF and C811_RS15175
   MetaNetX MNXR47573

8. 14-methyl-3-oxo-pentadecanoyl-ACPNADP+ oxidoreductase, EC 1.1.1.100
   14-methyl-3-oxo-pentadecanoyl-ACP + H+ + NADPH <=> 14-methyl-3-hydroxy-pentadecanoyl-ACP + NADP+  (cytosol)
   Genes: fabG or hdhA or C811_RS04425 or C811_RS08370
   MetaNetX MNXR27704

9. 3-oxoacyl-[acyl-carrier-protein] synthase (n-C14:0), EC 2.3.1.41
   Dodecanoyl-ACP (n-C12:0ACP) + H+ + Malonyl-[acyl-carrier protein] => 3-Oxotetradecanoyl-[acyl-carrier protein] + acyl carrier protein + CO2  (cytosol)
   Genes: fabF and C811_RS15175
   MetaNetX MNXR81382

10. 3-oxoacyl-[acyl-carrier-protein] reductase (n-C14:0), EC 1.1.1.100
   3-Oxotetradecanoyl-[acyl-carrier protein] + H+ + NADPH <=> (R)-3-Hydroxytetradecanoyl-[acyl-carrier protein] + NADP+  (cytosol)
   Genes: hdhA or fabG or C811_RS04425 or C811_RS08370
   MetaNetX MNXR68185

11. 3-oxoacyl-[acyl-carrier-protein] synthase (n-C16:0), EC 2.3.1.41
   H+ + Malonyl-[acyl-carrier protein] + Myristoyl-ACP (n-C14:0ACP) => 3-Oxohexadecanoyl-[acyl-carrier protein] + acyl carrier protein + CO2  (cytosol)
   Genes: fabF and C811_RS15175
   MetaNetX MNXR81383

12. 3-oxoacyl-[acyl-carrier-protein] reductase (n-C16:0), EC 1.1.1.100
   3-Oxohexadecanoyl-[acyl-carrier protein] + H+ + NADPH <=> R-3-hydroxypalmitoyl-[acyl-carrier protein] + NADP+  (cytosol)
   Genes: C811_RS08370 or fabG or hdhA or C811_RS04425
   MetaNetX MNXR68186

13. 3-oxoacyl-[acyl-carrier-protein] synthase (n-C18:0), EC 2.3.1.41
   H+ + Malonyl-[acyl-carrier protein] + Palmitoyl-ACP (n-C16:0ACP) => 3-Oxooctadecanoyl-[acyl-carrier protein] + acyl carrier protein + CO2  (cytosol)
   Genes: C811_RS15175 and fabF
   MetaNetX MNXR79893

14. 3-oxoacyl-[acyl-carrier-protein] reductase (n-C18:0), EC 1.1.1.100
   3-Oxooctadecanoyl-[acyl-carrier protein] + H+ + NADPH <=> (R)-3-Hydroxyoctadecanoyl-[acyl-carrier protein] + NADP+  (cytosol)
   Genes: C811_RS04425 or hdhA or fabG or C811_RS08370
   MetaNetX MNXR27735

15. 2-methylpropionyl-ACPmalonyl-[acyl-carrier-protein] C-acyltransferase (decarboxylating), EC 2.3.1.41
   2-methylpropionyl-ACP,isobutyryl-ACP + H+ + Malonyl-[acyl-carrier protein] => 4-methyl-3-oxo-pentanoyl-ACP + acyl carrier protein + CO2  (cytosol)
   Genes: C811_RS15175 and fabF
   MetaNetX MNXR47568

16. 4-methyl-3-oxo-pentanoyl-ACPNADP+ oxidoreductase, EC 1.1.1.100
   4-methyl-3-oxo-pentanoyl-ACP + H+ + NADPH <=> 4-methyl-3-hydroxy-pentanoyl-ACP + NADP+  (cytosol)
   Genes: fabG or hdhA or C811_RS04425 or C811_RS08370
   MetaNetX MNXR27684

17. 3-methylbutanoyl-ACPmalonyl-[acyl-carrier-protein] C-acyltransferase (decarboxylating), EC 2.3.1.41
   3-methylbutanoyl-ACP,isovaleryl-ACP + H+ + Malonyl-[acyl-carrier protein] => 5-methyl-3-oxo-hexanoyl-ACP + acyl carrier protein + CO2  (cytosol)
   Genes: C811_RS15175 and fabF
   MetaNetX MNXR47561

18. 5-methyl-3-oxo-hexanoyl-ACPNADP+ oxidoreductase, EC 1.1.1.100
   5-methyl-3-oxo-hexanoyl-ACP + H+ + NADPH <=> 5-methyl-3-hydroxy-hexanoyl-ACP + NADP+  (cytosol)
   Genes: hdhA or fabG or C811_RS04425 or C811_RS08370
   MetaNetX MNXR27659

19. 5-methyl-3-hydroxy-hexanoyl-ACP hydro-lyase, EC 4.2.1.59
   5-methyl-3-hydroxy-hexanoyl-ACP => 5-methyl-trans-hex-2-enoyl-ACP + H2O  (cytosol)
   MetaNetX MNXR27660

20. 5-methyl-trans-hex-2-enoyl-ACPNAD+ oxidoreductase (A-specific), EC 1.3.1.9
   5-methyl-trans-hex-2-enoyl-ACP + H+ + NADH => 5-methyl-hexanoyl-ACP + NAD+  (cytosol)
   MetaNetX MNXR27713

21. 5-methyl-hexanoyl-ACPmalonyl-[acyl-carrier-protein] C-acyltransferase (decarboxylating), EC 2.3.1.41
   5-methyl-hexanoyl-ACP + H+ + Malonyl-[acyl-carrier protein] => 7-methyl-3-oxo-octanoyl-ACP + acyl carrier protein + CO2  (cytosol)
   Genes: fabF and C811_RS15175
   MetaNetX MNXR47562

22. 7-methyl-3-oxo-octanoyl-ACPNADP+ oxidoreductase, EC 1.1.1.100
   7-methyl-3-oxo-octanoyl-ACP + H+ + NADPH <=> 7-methyl-3-hydroxy-octanoyl-ACP + NADP+  (cytosol)
   Genes: fabG or hdhA or C811_RS04425 or C811_RS08370
   MetaNetX MNXR27663

23. 7-methyl-3-hydroxy-octanoyl-ACP hydro-lyase, EC 4.2.1.59
   7-methyl-3-hydroxy-octanoyl-ACP => 7-methyl-trans-oct-2-enoyl-ACP + H2O  (cytosol)
   MetaNetX MNXR27664

24. 7-methyl-trans-oct-2-enoyl-ACPNAD+ oxidoreductase (A-specific), EC 1.3.1.9
   7-methyl-trans-oct-2-enoyl-ACP + H+ + NADH => 7-methyl-octanoyl-ACP + NAD+  (cytosol)
   MetaNetX MNXR27714

25. 7-methyl-octanoyl-ACPmalonyl-[acyl-carrier-protein] C-acyltransferase (decarboxylating), EC 2.3.1.41
   7-methyl-octanoyl-ACP + H+ + Malonyl-[acyl-carrier protein] => 9-methyl-3-oxo-decanoyl-ACP + acyl carrier protein + CO2  (cytosol)
   Genes: C811_RS15175 and fabF
   MetaNetX MNXR47563

26. 9-methyl-3-oxo-decanoyl-ACPNADP+ oxidoreductase, EC 1.1.1.100
   9-methyl-3-oxo-decanoyl-ACP + H+ + NADPH <=> 9-methyl-3-hydroxy-decanoyl-ACP + NADP+  (cytosol)
   Genes: C811_RS04425 or hdhA or fabG or C811_RS08370
   MetaNetX MNXR27667

27. 9-methyl-3-hydroxy-decanoyl-ACP hydro-lyase, EC 4.2.1.59
   9-methyl-3-hydroxy-decanoyl-ACP => 9-methyl-trans-dec-2-enoyl-ACP + H2O  (cytosol)
   MetaNetX MNXR27668

28. 9-methyl-trans-dec-2-enoyl-ACPNAD+ oxidoreductase (A-specific), EC 1.3.1.9
   9-methyl-trans-dec-2-enoyl-ACP + H+ + NADH => 9-methyl-decanoyl-ACP + NAD+  (cytosol)
   MetaNetX MNXR27715

29. 9-methyl-decanoyl-ACPmalonyl-[acyl-carrier-protein] C-acyltransferase (decarboxylating), EC 2.3.1.41
   9-methyl-decanoyl-ACP + H+ + Malonyl-[acyl-carrier protein] => 11-methyl-3-oxo-dodecanoyl-ACP + acyl carrier protein + CO2  (cytosol)
   Genes: C811_RS15175 and fabF
   MetaNetX MNXR47564

30. 11-methyl-3-oxo-dodecanoyl-ACPNADP+ oxidoreductase, EC 1.1.1.100
   11-methyl-3-oxo-dodecanoyl-ACP + H+ + NADPH <=> 11-methyl-3-hydroxy-dodecanoyl-ACP + NADP+  (cytosol)
   Genes: fabG or hdhA or C811_RS04425 or C811_RS08370
   MetaNetX MNXR27671

31. 11-methyl-3-hydroxy-dodecanoyl-ACP hydro-lyase, EC 4.2.1.59
   11-methyl-3-hydroxy-dodecanoyl-ACP => 11-methyl-trans-dodec-2-enoyl-ACP + H2O  (cytosol)
   MetaNetX MNXR27672

32. 11-methyl-trans-dodec-2-enoyl-ACPNAD+ oxidoreductase (A-specific), EC 1.3.1.9
   11-methyl-trans-dodec-2-enoyl-ACP + H+ + NADH => 11-methyl-dodecanoyl-ACP + NAD+  (cytosol)
   MetaNetX MNXR27716

33. 11-methyl-dodecanoyl-ACPmalonyl-[acyl-carrier-protein] C-acyltransferase (decarboxylating), EC 2.3.1.41
   11-methyl-dodecanoyl-ACP + H+ + Malonyl-[acyl-carrier protein] => 13-methyl-3-oxo-tetra-decanoyl-ACP + acyl carrier protein + CO2  (cytosol)
   Genes: C811_RS15175 and fabF
   MetaNetX MNXR47565

34. 13-methyl-3-oxo-tetra-decanoyl-ACPNADP+ oxidoreductase, EC 1.1.1.100
   13-methyl-3-oxo-tetra-decanoyl-ACP + H+ + NADPH <=> 13-methyl-3-hydroxy-tetra-decanoyl-ACP + NADP+  (cytosol)
   Genes: C811_RS08370 or hdhA or fabG or C811_RS04425
   MetaNetX MNXR27675

35. 13-methyl-3-hydroxy-tetra-decanoyl-ACP hydro-lyase, EC 4.2.1.59
   13-methyl-3-hydroxy-tetra-decanoyl-ACP => 13-methyl-trans-tetra-dec-2-enoyl-ACP + H2O  (cytosol)
   MetaNetX MNXR27676

36. 13-methyl-trans-tetra-dec-2-enoyl-ACPNAD+ oxidoreductase (A-specific), EC 1.3.1.9
   13-methyl-trans-tetra-dec-2-enoyl-ACP + H+ + NADH => 13-methyl-tetra-decanoyl-ACP + NAD+  (cytosol)
   MetaNetX MNXR27717

37. 13-methyl-tetra-decanoyl-ACPmalonyl-[acyl-carrier-protein] C-acyltransferase (decarboxylating), EC 2.3.1.41
   13-methyl-tetra-decanoyl-ACP + H+ + Malonyl-[acyl-carrier protein] => 15-methyl-3-oxo-hexa-decanoyl-ACP + acyl carrier protein + CO2  (cytosol)
   Genes: fabF and C811_RS15175
   MetaNetX MNXR47566

38. 15-methyl-3-oxo-hexa-decanoyl-ACPNADP+ oxidoreductase, EC 1.1.1.100
   15-methyl-3-oxo-hexa-decanoyl-ACP + H+ + NADPH <=> 15-methyl-3-hydroxy-hexa-decanoyl-ACP + NADP+  (cytosol)
   Genes: C811_RS04425 or fabG or hdhA or C811_RS08370
   MetaNetX MNXR27679

39. 15-methyl-3-hydroxy-hexa-decanoyl-ACP hydro-lyase, EC 4.2.1.59
   15-methyl-3-hydroxy-hexa-decanoyl-ACP => 15-methyl-trans-hexa-dec-2-enoyl-ACP + H2O  (cytosol)
   MetaNetX MNXR27680

40. 15-methyl-trans-hexa-dec-2-enoyl-ACPNAD+ oxidoreductase (A-specific), EC 1.3.1.9
   15-methyl-trans-hexa-dec-2-enoyl-ACP + H+ + NADH => 15-methyl-hexa-decanoyl-ACP + NAD+  (cytosol)
   MetaNetX MNXR27718

41. 4-methyl-3-oxo-hexanoyl-ACPmalonyl-[acyl-carrier-protein] C-acyltransferase (decarboxylating), EC 2.3.1.41
   2-methylbutanoyl-ACP,2-methylbutyryl-ACP + H+ + Malonyl-[acyl-carrier protein] => 4-methyl-3-oxo-hexanoyl-ACP + acyl carrier protein + CO2  (cytosol)
   Genes: C811_RS15175 and fabF
   MetaNetX MNXR47554

42. 4-methyl-3-oxo-hexanoyl-ACPNADP+ oxidoreductase, EC 1.1.1.100
   4-methyl-3-oxo-hexanoyl-ACP + H+ + NADPH <=> 4-methyl-3-hydroxy-hexanoyl-ACP + NADP+  (cytosol)
   Genes: hdhA or fabG or C811_RS04425 or C811_RS08370
   MetaNetX MNXR27634

43. 4-methyl-3-hydroxy-hexanoyl-ACP hydro-lyase, EC 4.2.1.59
   4-methyl-3-hydroxy-hexanoyl-ACP => 4-methyl-trans-hex-2-enoyl-ACP + H2O  (cytosol)
   MetaNetX MNXR27635

44. 4-methyl-trans-hex-2-enoyl-ACPNAD+ oxidoreductase (A-specific), EC 1.3.1.9
   4-methyl-trans-hex-2-enoyl-ACP + H+ + NADH => 4-methyl-hexanoyl-ACP + NAD+  (cytosol)
   MetaNetX MNXR27707

45. 4-methyl-hexanoyl-ACPmalonyl-[acyl-carrier-protein] C-acyltransferase (decarboxylating), EC 2.3.1.41
   4-methyl-hexanoyl-ACP + H+ + Malonyl-[acyl-carrier protein] => 6-methyl-3-oxo-octanoyl-ACP + acyl carrier protein + CO2  (cytosol)
   Genes: fabF and C811_RS15175
   MetaNetX MNXR47555

46. 6-methyl-3-oxo-octanoyl-ACPNADP+ oxidoreductase, EC 1.1.1.100
   6-methyl-3-oxo-octanoyl-ACP + H+ + NADPH <=> 6-methyl-3-hydroxy-octanoyl-ACP + NADP+  (cytosol)
   Genes: C811_RS08370 or C811_RS04425 or hdhA or fabG
   MetaNetX MNXR27638

47. 6-methyl-3-hydroxy-octanoyl-ACP hydro-lyase, EC 4.2.1.59
   6-methyl-3-hydroxy-octanoyl-ACP => 6-methyl-trans-oct-2-enoyl-ACP + H2O  (cytosol)
   MetaNetX MNXR27639

48. 6-methyl-trans-oct-2-enoyl-ACPNAD+ oxidoreductase (A-specific), EC 1.3.1.9
   6-methyl-trans-oct-2-enoyl-ACP + H+ + NADH => 6-methyl-octanoyl-ACP + NAD+  (cytosol)
   MetaNetX MNXR27708

49. 6-methyl-octanoyl-ACPmalonyl-[acyl-carrier-protein] C-acyltransferase (decarboxylating), EC 2.3.1.41
   6-methyl-octanoyl-ACP + H+ + Malonyl-[acyl-carrier protein] => 8-methyl-3-oxo-decanoyl-ACP + acyl carrier protein + CO2  (cytosol)
   Genes: fabF and C811_RS15175
   MetaNetX MNXR47556

50. 8-methyl-3-oxo-decanoyl-ACPNADP+ oxidoreductase, EC 1.1.1.100
   8-methyl-3-oxo-decanoyl-ACP + H+ + NADPH <=> 8-methyl-3-hydroxy-decanoyl-ACP + NADP+  (cytosol)
   Genes: C811_RS08370 or C811_RS04425 or fabG or hdhA
   MetaNetX MNXR27642

51. 8-methyl-3-hydroxy-decanoyl-ACP hydro-lyase, EC 4.2.1.59
   8-methyl-3-hydroxy-decanoyl-ACP => 8-methyl-trans-dec-2-enoyl-ACP + H2O  (cytosol)
   MetaNetX MNXR27643

52. 8-methyl-trans-dec-2-enoyl-ACPNAD+ oxidoreductase (A-specific), EC 1.3.1.9
   8-methyl-trans-dec-2-enoyl-ACP + H+ + NADH => 8-methyl-decanoyl-ACP + NAD+  (cytosol)
   MetaNetX MNXR27709

53. 8-methyl-decanoyl-ACPmalonyl-[acyl-carrier-protein] C-acyltransferase (decarboxylating), EC 2.3.1.41
   8-methyl-decanoyl-ACP + H+ + Malonyl-[acyl-carrier protein] => 10-methyl-3-oxo-dodecanoyl-ACP + acyl carrier protein + CO2  (cytosol)
   Genes: fabF and C811_RS15175
   MetaNetX MNXR47557

54. 10-methyl-3-oxo-dodecanoyl-ACPNADP+ oxidoreductase, EC 1.1.1.100
   10-methyl-3-oxo-dodecanoyl-ACP + H+ + NADPH <=> 10-methyl-3-hydroxy-dodecanoyl-ACP + NADP+  (cytosol)
   Genes: C811_RS08370 or C811_RS04425 or hdhA or fabG
   MetaNetX MNXR27646

55. 10-methyl-3-hydroxy-dodecanoyl-ACP hydro-lyase, EC 4.2.1.59
   10-methyl-3-hydroxy-dodecanoyl-ACP => 10-methyl-trans-dodec-2-enoyl-ACP + H2O  (cytosol)
   MetaNetX MNXR27647

56. 10-methyl-trans-dodec-2-enoyl-ACPNAD+ oxidoreductase (A-specific), EC 1.3.1.9
   10-methyl-trans-dodec-2-enoyl-ACP + H+ + NADH => 10-methyl-dodecanoyl-ACP + NAD+  (cytosol)
   MetaNetX MNXR27710

57. 10-methyl-dodecanoyl-ACPmalonyl-[acyl-carrier-protein] C-acyltransferase (decarboxylating), EC 2.3.1.41
   10-methyl-dodecanoyl-ACP + H+ + Malonyl-[acyl-carrier protein] => 12-methyl-3-oxo-tetra-decanoyl-ACP + acyl carrier protein + CO2  (cytosol)
   Genes: fabF and C811_RS15175
   MetaNetX MNXR47558

58. 12-methyl-3-oxo-tetra-decanoyl-ACPNADP+ oxidoreductase, EC 1.1.1.100
   12-methyl-3-oxo-tetra-decanoyl-ACP + H+ + NADPH <=> 12-methyl-3-hydroxy-tetra-decanoyl-ACP + NADP+  (cytosol)
   Genes: C811_RS08370 or hdhA or fabG or C811_RS04425
   MetaNetX MNXR27650

59. 12-methyl-3-hydroxy-tetra-decanoyl-ACP hydro-lyase, EC 4.2.1.59
   12-methyl-3-hydroxy-tetra-decanoyl-ACP => 12-methyl-trans-tetra-dec-2-enoyl-ACP + H2O  (cytosol)
   MetaNetX MNXR27651

60. 12-methyl-trans-tetra-dec-2-enoyl-ACPNAD+ oxidoreductase (A-specific), EC 1.3.1.9
   12-methyl-trans-tetra-dec-2-enoyl-ACP + H+ + NADH => 12-methyl-tetra-decanoyl-ACP + NAD+  (cytosol)
   MetaNetX MNXR27711

61. 12-methyl-tetra-decanoyl-ACPmalonyl-[acyl-carrier-protein] C-acyltransferase (decarboxylating), EC 2.3.1.41
   12-methyl-tetra-decanoyl-ACP + H+ + Malonyl-[acyl-carrier protein] => 14-methyl-3-oxo-hexa-decanoyl-ACP + acyl carrier protein + CO2  (cytosol)
   Genes: fabF and C811_RS15175
   MetaNetX MNXR47559

62. 14-methyl-3-oxo-hexa-decanoyl-ACPNADP+ oxidoreductase, EC 1.1.1.100
   14-methyl-3-oxo-hexa-decanoyl-ACP + H+ + NADPH <=> 14-methyl-3-hydroxy-hexa-decanoyl-ACP + NADP+  (cytosol)
   Genes: C811_RS08370 or C811_RS04425 or fabG or hdhA
   MetaNetX MNXR27654

63. 14-methyl-3-hydroxy-hexa-decanoyl-ACP hydro-lyase, EC 4.2.1.59
   14-methyl-3-hydroxy-hexa-decanoyl-ACP => 14-methyl-trans-hexa-dec-2-enoyl-ACP + H2O  (cytosol)
   MetaNetX MNXR27655

64. 14-methyl-trans-hexa-dec-2-enoyl-ACPNAD+ oxidoreductase (A-specific), EC 1.3.1.9
   14-methyl-trans-hexa-dec-2-enoyl-ACP + H+ + NADH => 14-methyl-hexa-decanoyl-ACP + NAD+  (cytosol)
   MetaNetX MNXR27712

65. 4-methyl-pentanoyl-ACPmalonyl-[acyl-carrier-protein] C-acyltransferase (decarboxylating), EC 2.3.1.41
   4-methyl-pentanoyl-ACP + H+ + Malonyl-[acyl-carrier protein] => 6-methyl-3-oxo-heptanoyl-ACP + acyl carrier protein + CO2  (cytosol)
   Genes: C811_RS15175 and fabF
   MetaNetX MNXR47569

66. 6-methyl-3-oxo-heptanoyl-ACPNADP+ oxidoreductase, EC 1.1.1.100
   6-methyl-3-oxo-heptanoyl-ACP + H+ + NADPH <=> 6-methyl-3-hydroxy-heptanoyl-ACP + NADP+  (cytosol)
   Genes: C811_RS04425 or fabG or hdhA or C811_RS08370
   MetaNetX MNXR27688

67. 3-oxoacyl-[acyl-carrier-protein] synthase (n-C6:0), EC 2.3.1.41
   Butyryl-ACP (n-C4:0ACP) + H+ + Malonyl-[acyl-carrier protein] => 3-Oxohexanoyl-[acyl-carrier protein] + acyl carrier protein + CO2  (cytosol)
   Genes: fabF and C811_RS15175
   MetaNetX MNXR81385

68. 3-oxoacyl-[acyl-carrier-protein] reductase (n-C6:0), EC 1.1.1.100
   3-Oxohexanoyl-[acyl-carrier protein] + H+ + NADPH <=> (R)-3-Hydroxyhexanoyl-[acyl-carrier protein] + NADP+  (cytosol)
   Genes: C811_RS04425 or fabG or hdhA or C811_RS08370
   MetaNetX MNXR68190

69. 6-methyl-heptanoyl-ACPmalonyl-[acyl-carrier-protein] C-acyltransferase (decarboxylating), EC 2.3.1.41
   6-methyl-heptanoyl-ACP + H+ + Malonyl-[acyl-carrier protein] => 8-methyl-3-oxo-nonanoyl-ACP + acyl carrier protein + CO2  (cytosol)
   Genes: C811_RS15175 and fabF
   MetaNetX MNXR47570

70. 8-methyl-3-oxo-nonanoyl-ACPNADP+ oxidoreductase, EC 1.1.1.100
   8-methyl-3-oxo-nonanoyl-ACP + H+ + NADPH <=> 8-methyl-3-hydroxy-nonanoyl-ACP + NADP+  (cytosol)
   Genes: C811_RS04425 or hdhA or fabG or C811_RS08370
   MetaNetX MNXR27692

71. 3-oxoacyl-[acyl-carrier-protein] synthase (n-C8:0), EC 2.3.1.41
   H+ + Hexanoyl-ACP (n-C6:0ACP) + Malonyl-[acyl-carrier protein] => 3-Oxooctanoyl-[acyl-carrier protein] + acyl carrier protein + CO2  (cytosol)
   Genes: C811_RS15175 and fabF
   MetaNetX MNXR81386

72. 3-oxoacyl-[acyl-carrier-protein] reductase (n-C8:0), EC 1.1.1.100
   3-Oxooctanoyl-[acyl-carrier protein] + H+ + NADPH <=> (R)-3-Hydroxyoctanoyl-[acyl-carrier protein] + NADP+  (cytosol)
   Genes: C811_RS08370 or fabG or hdhA or C811_RS04425
   MetaNetX MNXR68191

73. 8-methyl-nonanoyl-ACPmalonyl-[acyl-carrier-protein] C-acyltransferase (decarboxylating), EC 2.3.1.41
   8-methyl-nonanoyl-ACP + H+ + Malonyl-[acyl-carrier protein] => 10-methyl-3-oxo-undecanoyl-ACP + acyl carrier protein + CO2  (cytosol)
   Genes: C811_RS15175 and fabF
   MetaNetX MNXR47571

74. 10-methyl-3-oxo-undecanoyl-ACPNADP+ oxidoreductase, EC 1.1.1.100
   10-methyl-3-oxo-undecanoyl-ACP + H+ + NADPH <=> 10-methyl-3-hydroxy-undecanoyl-ACP + NADP+  (cytosol)
   Genes: fabG or hdhA or C811_RS04425 or C811_RS08370
   MetaNetX MNXR27696

75. Fatty-Acid- Coenzyme A Ligase (Tetradecanoate), EC 6.2.1.3
   ATP + CoA + tetradecanoate (n-C14:0) => AMP + Diphosphate + Tetradecanoyl-CoA (n-C14:0CoA)  (cytosol)
   Genes: C811_RS06320

76. C160 Fatty Acid Activation, EC 6.2.1.3
   ATP + CoA + Hexadecanoate (n-C16:0) => AMP + Palmitoyl-CoA (n-C16:0CoA) + Diphosphate  (cytosol)
   Genes: C811_RS06320

77. Fatty-Acid- Coenzyme A Ligase (Hexadecenoate)
   ATP + CoA + Hexadecenoate (n-C16:1) <=> AMP + Hexadecenoyl-CoA (n-C16:1CoA) + Diphosphate  (cytosol)
   Genes: C811_RS06320
   MetaNetX MNXR99156

78. C180 Fatty Acid Activation, EC 6.2.1.3
   ATP + CoA + octadecanoate (n-C18:0) => AMP + Diphosphate + Stearoyl-CoA (n-C18:0CoA)  (cytosol)
   Genes: C811_RS06320

79. C181 Fatty Acid Activation, EC 6.2.1.3
   ATP + CoA + octadecenoate (n-C18:1) => AMP + Octadecenoyl-CoA (n-C18:1CoA) + Diphosphate  (cytosol)
   Genes: C811_RS06320

80. fatty-acid--CoA ligase (ANTEISO15), EC 6.2.1.3
   ATP + CoA + Fatty acid (Anteiso-C15:0) <=> fa4coa,Anteiso-C15:0 CoA Anteisopentadecanoyl-CoA + AMP + Diphosphate  (cytosol)
   Genes: C811_RS06320
   MetaNetX MNXR27602

81. fatty-acid--CoA ligase (ANTEISO17), EC 6.2.1.3
   ATP + CoA + Fatty acid (Anteiso-C17:0) <=> fa12coa,Anteiso-C17:0 CoA Anteisoheptadecanoyl-CoA + AMP + Diphosphate  (cytosol)
   Genes: C811_RS06320
   MetaNetX MNXR27605

82. fatty-acid--CoA ligase (ISO14), EC 6.2.1.3
   ATP + CoA + Fatty acid (Iso-C14:0) <=> AMP + fa1coa,Iso-C14:0 CoA Isotetradecanoyl-CoA + Diphosphate  (cytosol)
   Genes: C811_RS06320
   MetaNetX MNXR27601

83. fatty-acid--CoA ligase (ISO15), EC 6.2.1.3
   ATP + CoA + Fatty acid (Iso-C15:0) <=> AMP + fa3coa,Iso-C15:0 CoA Isopentadecanoyl-CoA + Diphosphate  (cytosol)
   Genes: C811_RS06320
   MetaNetX MNXR27603

84. fatty-acid--CoA ligase (ISO16), EC 6.2.1.3
   ATP + CoA + Fatty acid (iso-C16:0) <=> AMP + fa6coa,Iso-C16:0 CoA Isohexadecanoyl-CoA + Diphosphate  (cytosol)
   Genes: C811_RS06320
   MetaNetX MNXR27604

85. fatty-acid--CoA ligase (ISO17), EC 6.2.1.3
   ATP + CoA + Fatty acid (Iso-C17:0) <=> AMP + fa11coa, Iso-C17:0 CoA Isoheptadecanoyl-CoA + Diphosphate  (cytosol)
   Genes: C811_RS06320
   MetaNetX MNXR27606

86. beta-ketoacyl-ACP synthase, EC 2.3.1.41
   Acetyl-ACP + H+ + Malonyl-[acyl-carrier protein] => acyl carrier protein + Acetoacetyl-ACP + CO2  (cytosol)
   Genes: fabF and C811_RS15175
   MetaNetX MNXR83172

87. 3-oxoacyl-[acyl-carrier-protein] reductase (n-C4:0), EC 1.1.1.100
   Acetoacetyl-ACP + H+ + NADPH <=> (3R)-3-Hydroxyacyl-[acyl-carrier protein] + NADP+  (cytosol)
   Genes: hdhA or fabG or C811_RS04425 or C811_RS08370
   MetaNetX MNXR74285